Organism: BD1-7 clade bacterium. Proteins placed by automatic annotation (unreviewed entries).

Sub-pathway: glutaryl-CoA from L-lysine
Step 6 of 6: dihydrolipoyllysine-residue succinyltransferase (EC 2.3.1.61). Genes: sucB (OPDIPICF_00694, A0A5S9N448)
  N(6)-[(R)-dihydrolipoyl]-L-lysyl-[protein] + succinyl-CoA = N(6)-[(R)-S(8)-succinyldihydrolipoyl]-L-lysyl-[protein] + CoA [RHEA:15213]

Pathway: L-lysine degradation via saccharopine pathway (amino-acid degradation) in BD1-7 clade bacterium.
